# RNA biosynthesis > RNA polymerase II-dependent transcription > transcription initiation > TATA box-binding protein (TBP) regulation

Organism: Solanum lycopersicum
Source: MapMan bin assignment (MapMan store resource 539)

RNA biosynthesis > RNA polymerase II-dependent transcription > transcription initiation > TATA box-binding protein (TBP) regulation > NC2 regulator heterodimer (4):
LOC101244170, LOC101246965, LOC101265446, Solyc11g072150

RNA biosynthesis > RNA polymerase II-dependent transcription > transcription initiation > TATA box-binding protein (TBP) regulation > TBP-associated factor (MOT1) (1):
Solyc08g074500

Identifier: 15.3.3.6
Parent bin: RNA biosynthesis > RNA polymerase II-dependent transcription > transcription initiation
Child terms with annotated genes: RNA biosynthesis > RNA polymerase II-dependent transcription > transcription initiation > TATA box-binding protein (TBP) regulation > NC2 regulator heterodimer (4); RNA biosynthesis > RNA polymerase II-dependent transcription > transcription initiation > TATA box-binding protein (TBP) regulation > TBP-associated factor (MOT1) (1)
